Tricarboxylic acid cycle in Microbacterium lacticum

Class: Carbohydrate metabolism. Proteins placed by automatic annotation (unreviewed entries).

Sub-pathway: succinyl-CoA from 2-oxoglutarate (dehydrogenase route)
Step 1 of 1: dihydrolipoyllysine-residue succinyltransferase (EC 2.3.1.61); oxoglutarate dehydrogenase (succinyl-transferring) (EC 1.2.4.2). Genes: FHX68_1661 (A0A4Y3UIA0)
  N(6)-[(R)-dihydrolipoyl]-L-lysyl-[protein] + succinyl-CoA = N(6)-[(R)-S(8)-succinyldihydrolipoyl]-L-lysyl-[protein] + CoA [RHEA:15213]
  N(6)-[(R)-lipoyl]-L-lysyl-[protein] + 2-oxoglutarate + H(+) = N(6)-[(R)-S(8)-succinyldihydrolipoyl]-L-lysyl-[protein] + CO2 [RHEA:12188]

Sub-pathway: succinate from succinyl-CoA (ligase route)
Step 1 of 1: succinate--CoA ligase (ADP-forming) (EC 6.2.1.5); succinate--CoA ligase (GDP-forming) (EC 6.2.1.4). Genes: sucD (FHX68_3013, A0A4Y3UK84), sucC (FHX68_3014, A0A4Y3UKA8)
  succinate + ATP + CoA = succinyl-CoA + ADP + phosphate [RHEA:17661]
  GTP + succinate + CoA = succinyl-CoA + GDP + phosphate [RHEA:22120]

Sub-pathway: fumarate from succinate (eukaryal route)
Step 1 of 1: succinate dehydrogenase (EC 1.3.5.1). Genes: FHX68_1756 (A0A4Y3UJW8)
  a quinone + succinate = fumarate + a quinol [RHEA:40523]

Sub-pathway: (S)-malate from fumarate
Step 1 of 1: fumarate hydratase (EC 4.2.1.2). Genes: fumC (FHX68_1033, A0A4Y3UKZ9)
  (S)-malate = fumarate + H2O [RHEA:12460]

Sub-pathway: oxaloacetate from (S)-malate (quinone route)
Step 1 of 1: malate dehydrogenase (quinone) (EC 1.1.5.4). Genes: mqo (FHX68_1449, A0A4Y3UIV4)
  (S)-malate + a quinone = a quinol + oxaloacetate [RHEA:46012]

Sub-pathway: isocitrate from oxaloacetate
Step 1 of 2: citrate synthase (unknown stereospecificity) (EC 2.3.3.16); citrate (Si)-synthase (EC 2.3.3.1). Genes: FHX68_0979 (A0A4Y3ULU6), FHX68_2225 (A0A4Y3UNJ3)
  oxaloacetate + acetyl-CoA + H2O = citrate + CoA + H(+) [RHEA:16845]
Step 2 of 2: aconitate hydratase (EC 4.2.1.3). Genes: FHX68_0569 (A0A4Y3UK19)
  citrate = D-threo-isocitrate [RHEA:10336]
